L-phenylalanine biosynthesis in Nocardioides euryhalodurans

Class: Amino-acid biosynthesis. Proteins placed by automatic annotation (unreviewed entries).

Sub-pathway: phenylpyruvate from prephenate
Step 1 of 1: prephenate dehydratase (EC 4.2.1.51). Genes: EXE57_11160 (A0A4P7GLY7)
  prephenate + H(+) = 3-phenylpyruvate + CO2 + H2O [RHEA:21648]
